Downstream signaling of activated FGFR4

Organism: Drosophila melanogaster
Source: Reactome R-DME-5654716

Inferred computationally, by protein orthology, from the curated human pathway; names of forms and residue numbers follow that pathway's proteins.

Part of: Signaling by FGFR4
Child pathways:
- Phospholipase C-mediated cascade; FGFR4
- SHC-mediated cascade:FGFR4
- PI-3K cascade:FGFR4
- FRS-mediated FGFR4 signaling

PMID: 15863038, 15863030, 10377388, 8752212

Participating genes (sub-pathways included) (12): CG13398, CG9701, Pi3K21B, Ras85D, Shc, Sos, bnl, btl, dos, drk, htl, sl